MapMan bin: Protein biosynthesis > ribosome biogenesis > ribosome assembly
Species: Vanilla planifolia
Database: MapMan bin assignment (PLAZA 5.0)
Identifier: 17.1.4
Parent bin: Protein biosynthesis > ribosome biogenesis
Child terms with annotated genes: Protein biosynthesis > ribosome biogenesis > ribosome assembly > ribosomal protein arginine N-methyltransferase (PRMT3) (1)

Protein biosynthesis > ribosome biogenesis > ribosome assembly > ribosomal protein arginine N-methyltransferase (PRMT3) (1):
- HPP92_001699
